Dimethylallyl diphosphate biosynthesis in Tranquillimonas alkanivorans

Class: Isoprenoid biosynthesis. Proteins placed by automatic annotation (unreviewed entries).

Sub-pathway: dimethylallyl diphosphate from (2E)-4-hydroxy-3-methylbutenyl diphosphate
Step 1 of 1: 4-hydroxy-3-methylbut-2-enyl diphosphate reductase (EC 1.17.7.4). Genes: ispH (SAMN04488047_10137, A0A1I5KDG4)
  dimethylallyl diphosphate + 2 oxidized [2Fe-2S]-[ferredoxin] + H2O = (2E)-4-hydroxy-3-methylbut-2-enyl diphosphate + 2 reduced [2Fe-2S]-[ferredoxin] + 2 H(+) [RHEA:24825]
  isopentenyl diphosphate + 2 oxidized [2Fe-2S]-[ferredoxin] + H2O = (2E)-4-hydroxy-3-methylbut-2-enyl diphosphate + 2 reduced [2Fe-2S]-[ferredoxin] + 2 H(+) [RHEA:24488]

Sub-pathway: dimethylallyl diphosphate from isopentenyl diphosphate
Step 1 of 1: isopentenyl-diphosphate Delta-isomerase (EC 5.3.3.2). Genes: idi (SAMN04488047_101602, A0A1I5LDK9)
  isopentenyl diphosphate = dimethylallyl diphosphate [RHEA:23284]
